Organism: Alteromonas portus. Proteins placed by automatic annotation (unreviewed entries).

Member: D-alanine--D-alanine ligase (EC 6.3.2.4). Genes: ddl (E5672_09650, A0A4U0ZBU3)
  2 D-alanine + ATP = D-alanyl-D-alanine + ADP + phosphate + H(+) [RHEA:11224]
Member: UDP-N-acetylmuramate dehydrogenase (EC 1.3.1.98). Genes: murB (E5672_19535, A0A4U0ZFE6), murB (E5672_03755, A0A4U0ZK76)
  UDP-N-acetyl-alpha-D-muramate + NADP(+) = UDP-N-acetyl-3-O-(1-carboxyvinyl)-alpha-D-glucosamine + NADPH + H(+) [RHEA:12248]
Member: UDP-N-acetylmuramoyl-L-alanine--D-glutamate ligase (EC 6.3.2.9). Genes: murD (E5672_09630, A0A4U0ZH41)
  UDP-N-acetyl-alpha-D-muramoyl-L-alanine + D-glutamate + ATP = UDP-N-acetyl-alpha-D-muramoyl-L-alanyl-D-glutamate + ADP + phosphate + H(+) [RHEA:16429]
Member: UDP-N-acetylglucosamine 1-carboxyvinyltransferase (EC 2.5.1.7). Genes: murA (E5672_01140, A0A4U0ZMY7)
  phosphoenolpyruvate + UDP-N-acetyl-alpha-D-glucosamine = UDP-N-acetyl-3-O-(1-carboxyvinyl)-alpha-D-glucosamine + phosphate [RHEA:18681]
Member: UDP-N-acetylmuramate--L-alanine ligase (EC 6.3.2.8). Genes: murC (E5672_09645, A0A4U0ZFS3)
  UDP-N-acetyl-alpha-D-muramate + L-alanine + ATP = UDP-N-acetyl-alpha-D-muramoyl-L-alanine + ADP + phosphate + H(+) [RHEA:23372]
Member: peptidoglycan glycosyltransferase (EC 2.4.99.28). Genes: mrcB (E5672_18505, A0A4U0ZBS1), rodA (E5672_06160, A0A4U0ZDD0), ftsW (E5672_09635, A0A4V5NNE5), E5672_18305 (A0A4V5NQJ0)
  [GlcNAc-(1->4)-Mur2Ac(oyl-L-Ala-gamma-D-Glu-L-Lys-D-Ala-D-Ala)](n)-di-trans,octa-cis-undecaprenyl diphosphate + beta-D-GlcNAc-(1->4)-Mur2Ac(oyl-L-Ala-gamma-D-Glu-L-Lys-D-Ala-D-Ala)-di-trans,octa-cis-undecaprenyl diphosphate = [GlcNAc-(1->4)-Mur2Ac(oyl-L-Ala-gamma-D-Glu-L-Lys-D-Ala-D-Ala)](n+1)-di-trans,octa-cis-undecaprenyl diphosphate + di-trans,octa-cis-undecaprenyl diphosphate + H(+) [RHEA:23708]
Member: UDP-N-acetylmuramoyl-tripeptide--D-alanyl-D-alanine ligase (EC 6.3.2.10). Genes: murF (E5672_09620, A0A4U0ZIE7)
  D-alanyl-D-alanine + UDP-N-acetyl-alpha-D-muramoyl-L-alanyl-gamma-D-glutamyl-meso-2,6-diaminopimelate + ATP = UDP-N-acetyl-alpha-D-muramoyl-L-alanyl-gamma-D-glutamyl-meso-2,6-diaminopimeloyl-D-alanyl-D-alanine + ADP + phosphate + H(+) [RHEA:28374]
Member: phospho-N-acetylmuramoyl-pentapeptide-transferase (EC 2.7.8.13). Genes: mraY (E5672_09625, A0A4U0ZFE0)
  UDP-N-acetyl-alpha-D-muramoyl-L-alanyl-gamma-D-glutamyl-meso-2,6-diaminopimeloyl-D-alanyl-D-alanine + di-trans,octa-cis-undecaprenyl phosphate = di-trans,octa-cis-undecaprenyl diphospho-N-acetyl-alpha-D-muramoyl-L-alanyl-D-glutamyl-meso-2,6-diaminopimeloyl-D-alanyl-D-alanine + UMP [RHEA:28386]
Member: undecaprenyldiphospho-muramoylpentapeptide beta-N-acetylglucosaminyltransferase (EC 2.4.1.227). Genes: murG (E5672_09640, A0A4U0ZF79)
  di-trans,octa-cis-undecaprenyl diphospho-N-acetyl-alpha-D-muramoyl-L-alanyl-D-glutamyl-meso-2,6-diaminopimeloyl-D-alanyl-D-alanine + UDP-N-acetyl-alpha-D-glucosamine = di-trans,octa-cis-undecaprenyl diphospho-[N-acetyl-alpha-D-glucosaminyl-(1->4)]-N-acetyl-alpha-D-muramoyl-L-alanyl-D-glutamyl-meso-2,6-diaminopimeloyl-D-alanyl-D-alanine + UDP + H(+) [RHEA:31227]
Other members. Genes: ftsI (E5672_09610, A0A4U0ZAY2), E5672_06150 (A0A4U0ZJR2), murJ (E5672_11290, A0A4U0ZLA6), murE (E5672_09615, A0A4U0ZM80), E5672_02420 (A0A4U0ZNJ2), mrdA (E5672_06165, A0A4U0ZQ35)

Pathway: peptidoglycan biosynthesis (cell wall biogenesis) in Alteromonas portus.
